Mycobactin biosynthesis in Micromonospora arida

Class: Siderophore biosynthesis. Proteins placed by automatic annotation (unreviewed entries).

Other members. Genes: DLJ58_23420 (A0A3N9X1S2), DLJ58_12465 (A0A3N9XTH6)
